L-phenylalanine biosynthesis in Pseudonocardia autotrophica

Class: Amino-acid biosynthesis. Proteins placed by automatic annotation (unreviewed entries).

Sub-pathway: phenylpyruvate from prephenate
Step 1 of 1: prephenate dehydratase (EC 4.2.1.51). Genes: pheA (BG845_03967, A0A1Y2MU73)
  prephenate + H(+) = 3-phenylpyruvate + CO2 + H2O [RHEA:21648]
